Organism: Rhizoctonia solani AG-1 IA. Proteins placed by automatic annotation (unreviewed entries).

Other members. Genes: AG1IA_07256 (L8WKI6)

Pathway: guanine degradation (purine metabolism) in Rhizoctonia solani AG-1 IA.
